A KEGG organism pathway
Organism: Myxococcus stipitatus (Prokaryotes > Bacteria > Myxococcota > Myxococcus)
Genes are placed on KEGG's reference pathway by orthology. The organism may not use every step.
Only part of this genome's gene assignments is listed here.

Reaction sequence 1 (genes listed for only part of it):
Step 1: D-Glucose 1-phosphate => dTDP-glucose. Reaction R02328.
Step 2: dTDP-glucose => dTDP-4-oxo-6-deoxy-D-glucose. dTDP-glucose <=> dTDP-4-oxo-6-deoxy-D-glucose + H2O (R06513, EC 4.2.1.46). Catalysed by dTDP-glucose 4,6-dehydratase: MYSTI_04467.
Step 3: dTDP-4-oxo-6-deoxy-D-glucose <=> dTDP-4-dehydro-beta-L-rhamnose (R06514, EC 5.1.3.13). Catalysed by dTDP-4-dehydrorhamnose 3,5-epimerase: MYSTI_05064.
Step 4: dTDP-4-dehydro-beta-L-rhamnose => dTDP-L-rhamnose. Reaction R02777.

Further reactions:
* D-Glucose 1-phosphate <=> D-Glucose 6-phosphate (R08639, EC 5.4.2.2). Catalysed by phosphoglucomutase: MYSTI_05377; phosphomannomutase / phosphoglucomutase: MYSTI_07120.
* D-Glucose => D-Glucose 6-phosphate. ATP + D-Glucose <=> ADP + D-Glucose 6-phosphate (R00299, EC 2.7.1.2). Catalysed by glucokinase: MYSTI_01086, MYSTI_07118.

This pathway is Streptomycin biosynthesis - Myxococcus stipitatus.
KEGG pathway msd00521
Class: Metabolism > Biosynthesis of other secondary metabolites

Modules complete in this genome:
* dTDP-L-Rha biosynthesis, Glc-1P => dTDP-L-Rha (M00793)
